Organism: Gulosibacter chungangensis. Proteins placed by automatic annotation (unreviewed entries).

Sub-pathway: dUMP from dCTP
Step 1 of 1: dCTP deaminase (dUMP-forming) (EC 3.5.4.30). Genes: dcd (F8O05_02090, A0A7J5BG37)
  dCTP + 2 H2O = dUMP + NH4(+) + diphosphate [RHEA:19205]

Sub-pathway: dUMP from dCTP (dUTP route)
Step 2 of 2: dUTP diphosphatase (EC 3.6.1.23). Genes: dut (F8O05_04330, A0A7J5BCW1)
  dUTP + H2O = dUMP + diphosphate + H(+) [RHEA:10248]

Pathway: dUMP biosynthesis (pyrimidine metabolism) in Gulosibacter chungangensis.
